# Multi-process regulation > UPR (Unfolded Protein Response) signalling > IRE1-bZIP60 pathway > transcription factor (bZIP60)

Organism: Hordeum vulgare
Source: MapMan bin assignment (PLAZA 5.0)

Genes assigned to this bin (1):
- Horvu_MOREX_7H01G554000

Identifier: 27.11.1.2
Parent bin: Multi-process regulation > UPR (Unfolded Protein Response) signalling > IRE1-bZIP60 pathway
